Organism: Anthoceros agrestis
Source: MapMan bin assignment (PLAZA 5.0)

Subgroup 1 (1):
AagrBONN_evm.TU.Sc2ySwM_228.3740

Regulatory hypusination (5):
AagrBONN_evm.TU.Sc2ySwM_117.1472, AagrBONN_evm.TU.Sc2ySwM_228.2479, AagrBONN_evm.TU.Sc2ySwM_228.3863, AagrBONN_evm.TU.Sc2ySwM_344.1392, AagrBONN_evm.TU.Sc2ySwM_344.3440

MapMan bin: Protein biosynthesis > translation elongation > eEF5 poly-P/G elongation factor activity
Identifier: 17.5.3
Parent bin: Protein biosynthesis > translation elongation
Child terms with annotated genes: Protein biosynthesis > translation elongation > eEF5 poly-P/G elongation factor activity > poly-P/G elongation factor (eEF5/eIF5A) (1); Protein biosynthesis > translation elongation > eEF5 poly-P/G elongation factor activity > regulatory eEF5 hypusination (5)
